5-phospho-alpha-D-ribose 1-diphosphate biosynthesis in Parasteatoda tepidariorum

Class: Metabolic intermediate biosynthesis. Proteins placed by automatic annotation (unreviewed entries).

Sub-pathway: 5-phospho-alpha-D-ribose 1-diphosphate from D-ribose 5-phosphate (route I)
Step 1 of 1: ribose-phosphate diphosphokinase (EC 2.7.6.1). Genes: A0A2L2Y4E3, A0A2L2Y8C8, A0A2L2Y8E0
  D-ribose 5-phosphate + ATP = 5-phospho-alpha-D-ribose 1-diphosphate + AMP + H(+) [RHEA:15609]
